Target: NDE1
Organism: Homo sapiens
Evidence: text mining, prediction, high-throughput screens or automatic expansion of pathway diagrams; not curated as such by hand
Identifier: Q9NXR1
Protein name: Nuclear distribution protein nudE homolog 1

Text-mined or predicted regulation:
Transcription factors without a cited paper, each regulates transcription of NDE1: ATF4, CEBPD, HBP1, MXI1 [ReMap, DoRothEA confidence D]; CEBPA, CTCF, E2F4, EGR1, ETS1, FOS, FOXA1, HNF4A, MITF, STAT1, TFAP2C, TP53 [PAZAR, DoRothEA confidence D]; NFKB1 [ENCODE-proximal]; ZNF384 [HOCOMOCO, ReMap, DoRothEA confidence C]